L-valine biosynthesis in Gilliamella intestini

Class: Amino-acid biosynthesis. Proteins placed by automatic annotation (unreviewed entries).

Sub-pathway: L-valine from pyruvate
Step 1 of 4: acetolactate synthase (EC 2.2.1.6). Genes: GA0061080_100260 (A0A1C3YZW3), GA0061080_101814 (A0A1C4B9H1), GA0061080_101815 (A0A1C4BA11)
  2 pyruvate + H(+) = (2S)-2-acetolactate + CO2 [RHEA:25249]
Step 2 of 4: ketol-acid reductoisomerase (NADP(+)) (EC 1.1.1.86); ketol-acid reductoisomerase [NAD(P)(+)] (EC 1.1.1.383). Genes: ilvC (GA0061080_10085, A0A1C4A1W7)
  (2R)-2,3-dihydroxy-3-methylbutanoate + NADP(+) = (2S)-2-acetolactate + NADPH + H(+) [RHEA:22068]
  (2R,3R)-2,3-dihydroxy-3-methylpentanoate + NADP(+) = (S)-2-ethyl-2-hydroxy-3-oxobutanoate + NADPH + H(+) [RHEA:13493]
Step 3 of 4: dihydroxy-acid dehydratase (EC 4.2.1.9). Genes: ilvD (GA0061080_100263, A0A1C3Z057)
  (2R,3R)-2,3-dihydroxy-3-methylpentanoate = (S)-3-methyl-2-oxopentanoate + H2O [RHEA:27694]
  (2R)-2,3-dihydroxy-3-methylbutanoate = 3-methyl-2-oxobutanoate + H2O [RHEA:24809]
Step 4 of 4: branched-chain-amino-acid transaminase (EC 2.6.1.42). Genes: ilvE (GA0061080_100262, A0A1C3Z064)
  L-isoleucine + 2-oxoglutarate = (S)-3-methyl-2-oxopentanoate + L-glutamate [RHEA:24801]
  L-leucine + 2-oxoglutarate = 4-methyl-2-oxopentanoate + L-glutamate [RHEA:18321]
  L-valine + 2-oxoglutarate = 3-methyl-2-oxobutanoate + L-glutamate [RHEA:24813]
